# RNA degradation - Erwinia sorbitola
KEGG pathway erwi03018
Organism: Erwinia sorbitola (Prokaryotes > Bacteria > Enterobacteria > Erwinia)
Derived from the reference map by orthology, which does not show that the pathway is active here.
Class: Genetic Information Processing > Folding, sorting and degradation

Genes:
- rppH (GN242_04015): RNA pyrophosphohydrolase [K08311; EC 3.6.1.-]
- GN242_12655: ribonuclease E [K08300; EC 3.1.26.12]
- rhlB (GN242_20210): ATP-dependent RNA helicase RhlB [K03732; EC 5.6.2.7]
- GN242_04195: phosphopyruvate hydratase [K01689; EC 4.2.1.11]
- pnp (GN242_02485): polyribonucleotide nucleotidyltransferase [K00962; EC 2.7.7.8]
- rhlE (GN242_14235): ATP-dependent RNA helicase RhlE [K11927; EC 5.6.2.7]
- GN242_18705: ribonuclease R [K12573; EC 3.1.13.1]
- GN242_02500: DEAD/DEAH family ATP-dependent RNA helicase [K05592; EC 5.6.2.7]
- recQ (GN242_19990): ATP-dependent DNA helicase RecQ [K03654; EC 5.6.2.4]
- rho (GN242_20200): transcription termination factor Rho [K03628]
- pfkA (GN242_20560): 6-phosphofructokinase [K00850; EC 2.7.1.11]
- dnaK (GN242_17870): molecular chaperone DnaK [K04043]
- groL (GN242_18875): chaperonin GroEL [K04077; EC 5.6.1.7]
- hfq (GN242_18740): RNA chaperone Hfq [K03666]
- ppk1 (GN242_05370): polyphosphate kinase 1 [K00937; EC 2.7.4.1]
- pcnB (GN242_17285): polynucleotide adenylyltransferase PcnB [K00970; EC 2.7.7.19]
